# RNA biosynthesis > RNA polymerase II-dependent transcription > ELONGATOR transcription elongation complex > ELP2 component

Organism: Chondrus crispus
Source: MapMan bin assignment (Mercator4 X4, Ensembl Plants 39)

Genes assigned to this bin (1):
- CHC_T00003648001 (hypothetical protein)

Identifier: 15.3.7.2
Parent bin: RNA biosynthesis > RNA polymerase II-dependent transcription > ELONGATOR transcription elongation complex
